Cytoskeleton organisation > plastid movement > WEB1-PMI2 actin filament reorganisation complex > component PMI2
Oryza brachyantha, MapMan bin assignment (PLAZA 5.0)

Identifier: 20.5.7.2
Parent bin: Cytoskeleton organisation > plastid movement > WEB1-PMI2 actin filament reorganisation complex

Genes assigned to this bin (1):
- OB01G36470
